Ectoine biosynthesis in Haematobacter genomosp. 1

Class: Amine and polyamine biosynthesis. Proteins placed by automatic annotation (unreviewed entries).

Sub-pathway: L-ectoine from L-aspartate 4-semialdehyde
Step 3 of 3: ectoine synthase (EC 4.2.1.108). Genes: ectC (CDV49_01825, A0A212AGJ4)
  (2S)-4-acetamido-2-aminobutanoate = L-ectoine + H2O [RHEA:17281]
